Organism: Amycolatopsis bartoniae. Proteins placed by automatic annotation (unreviewed entries).

Sub-pathway: L-glutamate from L-proline
Step 1 of 2: proline dehydrogenase (EC 1.5.5.2). Genes: putA (GCM10017566_37330, A0A8H9IU23), putA (GCM10017566_53280, A0A8H9IYY8)
  L-proline + a quinone = (S)-1-pyrroline-5-carboxylate + a quinol + H(+) [RHEA:23784]
Step 2 of 2: L-glutamate gamma-semialdehyde dehydrogenase (EC 1.2.1.88). Genes: putA (GCM10017566_37340, A0A8H9IT55), putA (GCM10017566_19540, A0A8H9ITS5)
  L-glutamate 5-semialdehyde + NAD(+) + H2O = L-glutamate + NADH + 2 H(+) [RHEA:30235]

Pathway: L-proline degradation into L-glutamate (amino-acid degradation) in Amycolatopsis bartoniae.
